DNA replication in Plasmodium relictum

Class: Genetic information processing. Proteins placed by automatic annotation (unreviewed entries).

Member: ribonucleoside-diphosphate reductase (EC 1.17.4.1). Genes: PRELSG_1313800 (A0A1J1HCY0)
  a 2'-deoxyribonucleoside 5'-diphosphate + [thioredoxin]-disulfide + H2O = a ribonucleoside 5'-diphosphate + [thioredoxin]-dithiol [RHEA:23252]
